Protein biosynthesis > organelle machinery > plastidial ribosome > small ribosomal subunit proteome > component psRPS11
Lonicera japonica, MapMan bin assignment (PLAZA 5.0)

Identifier: 17.7.2.2.11
Parent bin: Protein biosynthesis > organelle machinery > plastidial ribosome > small ribosomal subunit proteome

Genes assigned to this bin (3):
- Lj2C1237T33
- Lj2C1239T1
- Lju5009C0T12
